A KEGG organism pathway
Organism: Turicibacter sanguinis (Prokaryotes > Bacteria > other Bacillota > Turicibacter)
Derived from the reference map by orthology, which does not show that the pathway is active here.

## Reactions
  L-Aspartate => 4-Phospho-L-aspartate. ATP + L-Aspartate <=> ADP + 4-Phospho-L-aspartate (R00480, EC 2.7.2.4). Catalysed by aspartate kinase: HLK68_07815, HLK68_13120.
  Pyruvate + L-Aspartate 4-semialdehyde => (2S,4S)-4-Hydroxy-2,3,4,5-tetrahydrodipicolinate. L-Aspartate 4-semialdehyde + Pyruvate <=> (2S,4S)-4-Hydroxy-2,3,4,5-tetrahydrodipicolinate + H2O (R10147, EC 4.3.3.7). Catalysed by 4-hydroxy-tetrahydrodipicolinate synthase: HLK68_07825, dapA (HLK68_13115).
  (2S,4S)-4-Hydroxy-2,3,4,5-tetrahydrodipicolinate => 2,3,4,5-Tetrahydrodipicolinate. 2,3,4,5-Tetrahydrodipicolinate + NAD+ + H2O <=> (2S,4S)-4-Hydroxy-2,3,4,5-tetrahydrodipicolinate + NADH + H+ (R04198, EC 1.17.1.8). Catalysed by 4-hydroxy-tetrahydrodipicolinate reductase: HLK68_07830, dapB (HLK68_09420).
  (2S,4S)-4-Hydroxy-2,3,4,5-tetrahydrodipicolinate => 2,3,4,5-Tetrahydrodipicolinate. 2,3,4,5-Tetrahydrodipicolinate + NADP+ + H2O <=> (2S,4S)-4-Hydroxy-2,3,4,5-tetrahydrodipicolinate + NADPH + H+ (R04199, EC 1.17.1.8). Catalysed by 4-hydroxy-tetrahydrodipicolinate reductase: HLK68_07830, dapB.

## Other genes on the map
  HLK68_07820: aspartate-semialdehyde dehydrogenase [K00133; EC 1.2.1.11]
  HLK68_13125: aspartate-semialdehyde dehydrogenase [K00133; EC 1.2.1.11]

Name of this pathway: Monobactam biosynthesis - Turicibacter sanguinis
KEGG pathway tsg00261
Class: Metabolism > Biosynthesis of other secondary metabolites
